Threonine and Lysine Metabolism in Gulosibacter molinativorax DSM 13485
Subsystem of EMBL GEMs Gulosibacter molinativorax DSM 13485, a genome-scale metabolic model of Gulosibacter molinativorax DSM 13485. It holds 14 reactions and 20 genes.
The model file names no subsystems; reactions are grouped by the subsystem or pathway that their identifiers have in BiGG, VMH, KEGG or MetaCyc, so a group may be only a fragment of its pathway.

1. Aspartate kinase, EC 2.7.2.4
   L-Aspartate + ATP <=> 4-Phospho-L-aspartate + ADP  (cytosol)
   Genes: WP_026937677.1

2. Aspartate-semialdehyde dehydrogenase, EC 1.2.1.11
   L-Aspartate 4-semialdehyde + NADP+ + Phosphate <=> 4-Phospho-L-aspartate + H+ + NADPH  (cytosol)
   Genes: WP_026937678.1

3. L-allo-threonine dehydrogenase, EC 1.1.1.381
   L-Allo-threonine + NADP+ <=> L-2-Amino-3-oxobutanoate + H+ + NADPH  (cytosol)
   Genes: WP_026935743.1 or WP_026936855.1

4. Homoserine dehydrogenase (NADPH), EC 1.1.1.3
   L-Homoserine + NADP+ <=> L-Aspartate 4-semialdehyde + H+ + NADPH  (cytosol)
   Genes: WP_026935588.1

5. Dihydrodipicolinate synthase
   L-Aspartate 4-semialdehyde + Pyruvate => 2,3-Dihydrodipicolinate + H+ + 2 H2O  (cytosol)
   Genes: WP_026936975.1 or WP_026936997.1

6. Dihydrodipicolinate reductase (NADPH), EC 1.3.1.26
   2,3-Dihydrodipicolinate + H+ + NADPH => NADP+ + 2,3,4,5-Tetrahydrodipicolinate  (cytosol)
   Genes: WP_035731287.1

7. Tetrahydrodipicolinate succinylase, EC 2.3.1.117
   H2O + Succinyl-CoA + 2,3,4,5-Tetrahydrodipicolinate => CoA + N-Succinyl-2-L-amino-6-oxoheptanedioate  (cytosol)
   Genes: WP_026936406.1 or WP_035732007.1

8. Succinyldiaminopimelate transaminase, EC 2.6.1.17
   2-Oxoglutarate + N-Succinyl-LL-2,6-diaminoheptanedioate <=> L-Glutamate + N-Succinyl-2-L-amino-6-oxoheptanedioate  (cytosol)

9. Homoserine kinase, EC 2.7.1.39
   ATP + L-Homoserine => ADP + H+ + O-Phospho-L-homoserine  (cytosol)
   Genes: WP_026935589.1

10. Threonine synthase, EC 4.2.3.1
   H2O + O-Phospho-L-homoserine => Phosphate + L-Threonine  (cytosol)
   Genes: WP_035733131.1

11. Succinyl-diaminopimelate desuccinylase, EC 3.5.1.18
   H2O + N-Succinyl-LL-2,6-diaminoheptanedioate => LL-2,6-Diaminoheptanedioate + Succinate  (cytosol)
   Genes: WP_026935830.1 or WP_051266227.1

12. Diaminopimelate epimerase, EC 5.1.1.7
   LL-2,6-Diaminoheptanedioate <=> Meso-2,6-Diaminoheptanedioate  (cytosol)
   Genes: WP_026937010.1

13. Diaminopimelate decarboxylase, EC 4.1.1.20
   Meso-2,6-Diaminoheptanedioate + H+ => CO2 + L-Lysine  (cytosol)
   Genes: WP_035731266.1 or WP_051265861.1 or WP_084147293.1

14. Lysine decarboxylase, EC 4.1.1.18
   H+ + L-Lysine => 1,5-Diaminopentane + CO2  (cytosol)
   Genes: WP_026937040.1 or WP_051265936.1